Protein homeostasis > protein quality control > mitochondrial Hsp70 chaperone system > co-chaperone (Hsp40)
Carpinus fangiana, MapMan bin assignment (PLAZA 5.0)

Identifier: 19.1.3.2
Parent bin: Protein homeostasis > protein quality control > mitochondrial Hsp70 chaperone system

Genes assigned to this bin (2):
- Cfa010724
- Cfa013715
